EMBL GEMs Rubripirellula obstinata CECT 8602: Membrane Lipid Metabolism
Organism: Rubripirellula obstinata CECT 8602
54 reactions and 25 genes.
The model file names no subsystems; reactions are grouped by the subsystem or pathway that their identifiers have in BiGG, VMH, KEGG or MetaCyc, so a group may be only a fragment of its pathway.

reaction | equation | compartment | EC | gene rule | PMID
ACOAD1f: Acyl-CoA dehydrogenase (butanoyl-CoA) | Butanoyl-CoA + Flavin adenine dinucleotide oxidized <=> Crotonoyl-CoA + Flavin adenine dinucleotide reduced | cytosol | 1.3.99.3 | WP_084422808.1 | -
ECOAH1: 3-hydroxyacyl-CoA dehydratase (3-hydroxybutanoyl-CoA) | (S)-3-Hydroxybutanoyl-CoA <=> Crotonoyl-CoA + H2O | cytosol | 4.2.1.55 | WP_068257954.1 or WP_068260383.1 or WP_068263122.1 | -
ACOAD2f: Acyl-CoA dehydrogenase (hexanoyl-CoA) | Flavin adenine dinucleotide oxidized + Hexanoyl-CoA (n-C6:0CoA) <=> Flavin adenine dinucleotide reduced + Trans-Hex-2-enoyl-CoA | cytosol | 1.3.99.3 | WP_084422808.1 | -
ECOAH2: 3-hydroxyacyl-CoA dehydratase (3-hydroxyhexanoyl-CoA) | (S)-3-Hydroxyhexanoyl-CoA <=> H2O + Trans-Hex-2-enoyl-CoA | cytosol | 4.2.1.74 | WP_068257954.1 or WP_068260383.1 or WP_068263122.1 | -
ACOAD3f: Acyl-CoA dehydrogenase (octanoyl-CoA) | Flavin adenine dinucleotide oxidized + Octanoyl-CoA (n-C8:0CoA) <=> Flavin adenine dinucleotide reduced + Trans-Oct-2-enoyl-CoA | cytosol | 1.3.99.3 | - | -
ECOAH3: 3-hydroxyacyl-CoA dehydratase (3-hydroxyoctanoyl-CoA) | (S)-3-Hydroxyoctanoyl-CoA <=> H2O + Trans-Oct-2-enoyl-CoA | cytosol | 4.2.1.74 | WP_068257954.1 or WP_068260383.1 or WP_068263122.1 | -
ACOAD5f: Acyl-CoA dehydrogenase (dodecanoyl-CoA) | Dodecanoyl-CoA (n-C12:0CoA) + Flavin adenine dinucleotide oxidized => Trans-Dodec-2-enoyl-CoA + Flavin adenine dinucleotide reduced | cytosol | 1.3.99.3 | - | -
ECOAH5: 3-hydroxyacyl-CoA dehydratase (3-hydroxydodecanoyl-CoA) | (S)-3-Hydroxydodecanoyl-CoA <=> Trans-Dodec-2-enoyl-CoA + H2O | cytosol | 4.2.1.74 | WP_068257954.1 or WP_068260383.1 or WP_068263122.1 | -
ACOAD6f: Acyl-CoA dehydrogenase (tetradecanoyl-CoA) | Flavin adenine dinucleotide oxidized + Tetradecanoyl-CoA (n-C14:0CoA) <=> Flavin adenine dinucleotide reduced + Trans-Tetradec-2-enoyl-CoA | cytosol | 1.3.99.3 | - | -
CTECOAI6: 3-cis-2-trans-enoyl-CoA isomerase | Tetradecenoyl-CoA (n-C14:1CoA) <=> Trans-Tetradec-2-enoyl-CoA | cytosol | 5.3.3.8 | WP_068257954.1 or WP_068260383.1 or WP_068263122.1 or WP_068264711.1 | -
ECOAH6: 3-hydroxyacyl-CoA dehydratase (3-hydroxytetradecanoyl-CoA) | (S)-3-Hydroxytetradecanoyl-CoA <=> H2O + Trans-Tetradec-2-enoyl-CoA | cytosol | 4.2.1.74 | WP_068257954.1 or WP_068260383.1 or WP_068263122.1 | -
CTECOAI7: 3-cis-2-trans-enoyl-CoA isomerase | Hexadecenoyl-CoA (n-C16:1CoA) <=> Trans-Hexadec-2-enoyl-CoA | cytosol | 5.3.3.8 | WP_068257954.1 or WP_068260383.1 or WP_068263122.1 or WP_068264711.1 | -
ACOAD7f: Acyl-CoA dehydrogenase (hexadecanoyl-CoA) | Flavin adenine dinucleotide oxidized + Palmitoyl-CoA (n-C16:0CoA) <=> Flavin adenine dinucleotide reduced + Trans-Hexadec-2-enoyl-CoA | cytosol | 1.3.99.3 | - | -
ECOAH7: 3-hydroxyacyl-CoA dehydratase (3-hydroxyhexadecanoyl-CoA) | (S)-3-Hydroxyhexadecanoyl-CoA <=> H2O + Trans-Hexadec-2-enoyl-CoA | cytosol | 4.2.1.74 | WP_068257954.1 or WP_068260383.1 or WP_068263122.1 | -
CTECOAI8: 3-cis-2-trans-enoyl-CoA isomerase | Octadecenoyl-CoA (n-C18:1CoA) <=> Trans-Octadec-2-enoyl-CoA | cytosol | 5.3.3.8 | WP_068257954.1 or WP_068260383.1 or WP_068263122.1 or WP_068264711.1 | -
ECOAH8: 3-hydroxyacyl-CoA dehydratase (3-hydroxyoctadecanoyl-CoA) | (S)-3-Hydroxyoctadecanoyl-CoA <=> H2O + Trans-Octadec-2-enoyl-CoA | cytosol | 4.2.1.134 | WP_068257954.1 or WP_068260383.1 or WP_068263122.1 | -
ACACT1r: Acetyl-CoA C-acetyltransferase | 2 Acetyl-CoA <=> Acetoacetyl-CoA + Coenzyme A | cytosol | 2.3.1.9 | WP_068257955.1 | -
HACD1: 3-hydroxyacyl-CoA dehydrogenase (acetoacetyl-CoA) | Acetoacetyl-CoA + H+ + Nicotinamide adenine dinucleotide - reduced <=> (S)-3-Hydroxybutanoyl-CoA + Nicotinamide adenine dinucleotide | cytosol | 1.1.1.35 | WP_068257954.1 | -
HACD1i: 3-hydroxyacyl-CoA dehydrogenase (acetoacetyl-CoA) | (S)-3-Hydroxybutanoyl-CoA + Nicotinamide adenine dinucleotide => Acetoacetyl-CoA + H+ + Nicotinamide adenine dinucleotide - reduced | cytosol | 1.1.1.35 | WP_068257954.1 or WP_068260383.1 or WP_068264711.1 | -
KAT1: 3-ketoacyl-CoA thiolase | Acetoacetyl-CoA + Coenzyme A => 2 Acetyl-CoA | cytosol | 2.3.1.9 | WP_068257955.1 | -
ACACT2r: Acetyl-CoA C-acyltransferase (butanoyl-CoA) (r) | Acetyl-CoA + Butanoyl-CoA <=> 3-Oxohexanoyl-CoA + Coenzyme A | cytosol | 2.3.1.9 | WP_068257955.1 | -
HACD2: 3-hydroxyacyl-CoA dehydrogenase (3-oxohexanoyl-CoA) | 3-Oxohexanoyl-CoA + H+ + Nicotinamide adenine dinucleotide - reduced <=> (S)-3-Hydroxyhexanoyl-CoA + Nicotinamide adenine dinucleotide | cytosol | 1.1.1.35 | WP_068257954.1 | -
HACD2i: 3-hydroxyacyl-CoA dehydrogenase (3-oxohexanoyl-CoA) | (S)-3-Hydroxyhexanoyl-CoA + Nicotinamide adenine dinucleotide => 3-Oxohexanoyl-CoA + H+ + Nicotinamide adenine dinucleotide - reduced | cytosol | 1.1.1.35 | WP_068257954.1 or WP_068260383.1 or WP_068264711.1 | -
ACACT3r: Acetyl-CoA C-acyltransferase (hexanoyl-CoA) (r) | Acetyl-CoA + Hexanoyl-CoA (n-C6:0CoA) <=> 3-Oxooctanoyl-CoA + Coenzyme A | cytosol | 2.3.1.9 | WP_068257955.1 | -
HACD3: 3-hydroxyacyl-CoA dehydrogenase (3-oxooctanoyl-CoA) | 3-Oxooctanoyl-CoA + H+ + Nicotinamide adenine dinucleotide - reduced <=> (S)-3-Hydroxyoctanoyl-CoA + Nicotinamide adenine dinucleotide | cytosol | 1.1.1.35 | WP_068257954.1 | -
HACD3i: 3-hydroxyacyl-CoA dehydrogenase (3-oxooctanoyl-CoA) | (S)-3-Hydroxyoctanoyl-CoA + Nicotinamide adenine dinucleotide => 3-Oxooctanoyl-CoA + H+ + Nicotinamide adenine dinucleotide - reduced | cytosol | 1.1.1.35 | WP_068257954.1 or WP_068260383.1 or WP_068264711.1 | -
ACACT4r: Acetyl-CoA C-acyltransferase (octanoyl-CoA) (r) | Acetyl-CoA + Octanoyl-CoA (n-C8:0CoA) <=> 3-Oxodecanoyl-CoA + Coenzyme A | cytosol | 2.3.1.9 | WP_068257955.1 | -
HACD4: 3-hydroxyacyl-CoA dehydrogenase (3-oxodecanoyl-CoA) | 3-Oxodecanoyl-CoA + H+ + Nicotinamide adenine dinucleotide - reduced <=> (S)-3-Hydroxydecanoyl-CoA + Nicotinamide adenine dinucleotide | cytosol | 1.1.1.35 | WP_068257954.1 | -
ECOAH4: 3-hydroxyacyl-CoA dehydratase (3-hydroxydecanoyl-CoA) | (S)-3-Hydroxydecanoyl-CoA <=> Trans-Dec-2-enoyl-CoA + H2O | cytosol | 4.2.1.74 | WP_068257954.1 or WP_068260383.1 or WP_068263122.1 | -
HACD4i: 3-hydroxyacyl-CoA dehydrogenase (3-oxodecanoyl-CoA) | (S)-3-Hydroxydecanoyl-CoA + Nicotinamide adenine dinucleotide => 3-Oxodecanoyl-CoA + H+ + Nicotinamide adenine dinucleotide - reduced | cytosol | 1.1.1.35 | WP_068257954.1 or WP_068260383.1 or WP_068264711.1 | -
ACACT6r: Acetyl-CoA C-acyltransferase (dodecanoyl-CoA) (r) | Acetyl-CoA + Dodecanoyl-CoA (n-C12:0CoA) <=> 3-Oxotetradecanoyl-CoA + Coenzyme A | cytosol | 2.3.1.9 | WP_068257955.1 | -
HACD6: 3-hydroxyacyl-CoA dehydrogenase (3-oxotetradecanoyl-CoA) | 3-Oxotetradecanoyl-CoA + H+ + Nicotinamide adenine dinucleotide - reduced <=> (S)-3-Hydroxytetradecanoyl-CoA + Nicotinamide adenine dinucleotide | cytosol | 1.1.1.35 | WP_068257954.1 | -
HACD6i: 3-hydroxyacyl-CoA dehydrogenase (3-oxotetradecanoyl-CoA) | (S)-3-Hydroxytetradecanoyl-CoA + Nicotinamide adenine dinucleotide => 3-Oxotetradecanoyl-CoA + H+ + Nicotinamide adenine dinucleotide - reduced | cytosol | 1.1.1.35 | WP_068257954.1 or WP_068260383.1 or WP_068264711.1 | -
ACACT7r: Acetyl-CoA C-acyltransferase (tetradecanoyl-CoA) (r) | Acetyl-CoA + Tetradecanoyl-CoA (n-C14:0CoA) <=> 3-Oxohexadecanoyl-CoA + Coenzyme A | cytosol | 2.3.1.9 | WP_068257955.1 | -
HACD7: 3-hydroxyacyl-CoA dehydrogenase (3-oxohexadecanoyl-CoA) | 3-Oxohexadecanoyl-CoA + H+ + Nicotinamide adenine dinucleotide - reduced <=> (S)-3-Hydroxyhexadecanoyl-CoA + Nicotinamide adenine dinucleotide | cytosol | 1.1.1.35 | WP_068257954.1 | -
HACD7i: 3-hydroxyacyl-CoA dehydrogenase (3-oxohexadecanoyl-CoA) | (S)-3-Hydroxyhexadecanoyl-CoA + Nicotinamide adenine dinucleotide => 3-Oxohexadecanoyl-CoA + H+ + Nicotinamide adenine dinucleotide - reduced | cytosol | 1.1.1.35 | WP_068257954.1 or WP_068260383.1 or WP_068264711.1 | -
ACACT8r: Acetyl-CoA acyltransferase (hexadecanoyl-CoA), (r) | 3-Oxooctadecanoyl-CoA + Coenzyme A <=> Acetyl-CoA + Palmitoyl-CoA (n-C16:0CoA) | cytosol | - | WP_068257955.1 | -
ACCOAC: Acetyl-CoA carboxylase | Acetyl-CoA + ATP + Bicarbonate => ADP + H+ + Malonyl-CoA + Phosphate | cytosol | 6.4.1.2 | (WP_068260713.1 and WP_068260714.1) or (WP_068258048.1 and WP_068263266.1 and WP_068263269.1 and WP_084422740.1) | -
MCOATA: Malonyl-CoA-ACP transacylase | Acyl carrier protein + Malonyl-CoA <=> Coenzyme A + Malonyl-[acyl-carrier protein] | cytosol | 2.3.1.86 | WP_068258257.1 or (WP_068258255.1 and WP_068258257.1) | -
C120SN: Fatty acid biosynthesis (n-C12:0) | Acetoacetyl-ACP + 14 H+ + 4 Malonyl-[acyl-carrier protein] + 10 Nicotinamide adenine dinucleotide phosphate - reduced => 4 Acyl carrier protein + 4 CO2 + Dodecanoyl-ACP (n-C12:0ACP) + 5 H2O + 10 Nicotinamide adenine dinucleotide phosphate | cytosol | - | WP_068258254.1 and WP_068258256.1 and WP_068262750.1 and WP_068262830.1 | -
ACOATA: Acetyl-CoA ACP transacylase | Acyl carrier protein + Acetyl-CoA <=> Acetyl-ACP + Coenzyme A | cytosol | 2.3.1.86 | WP_068258254.1 or WP_068260101.1 or WP_068263202.1 or WP_084422942.1 or (WP_068258255.1 and WP_068263202.1) or (WP_068258255.1 and WP_068266773.1) or (WP_068258255.1 and WP_084422942.1) | -
KAS14: Beta-ketoacyl-ACP synthase | Acetyl-ACP + H+ + Malonyl-[acyl-carrier protein] => Acyl carrier protein + Acetoacetyl-ACP + CO2 | cytosol | 2.3.1.86 | WP_068258254.1 or WP_068260101.1 or WP_068263202.1 or WP_084422942.1 or (WP_068258254.1 and WP_068263202.1) | -
C140SN: Fatty acid biosynthesis (n-C14:0) | Acetoacetyl-ACP + 17 H+ + 5 Malonyl-[acyl-carrier protein] + 12 Nicotinamide adenine dinucleotide phosphate - reduced => 5 Acyl carrier protein + 5 CO2 + 6 H2O + Myristoyl-ACP (n-C14:0ACP) + 12 Nicotinamide adenine dinucleotide phosphate | cytosol | - | WP_068258254.1 and WP_068258256.1 and WP_068262750.1 and WP_068262830.1 | -
C160SN: Fatty acid biosynthesis (n-C16:0) | Acetoacetyl-ACP + 20 H+ + 6 Malonyl-[acyl-carrier protein] + 14 Nicotinamide adenine dinucleotide phosphate - reduced => 6 Acyl carrier protein + 6 CO2 + 7 H2O + 14 Nicotinamide adenine dinucleotide phosphate + Palmitoyl-ACP (n-C16:0ACP) | cytosol | - | WP_068258254.1 and WP_068258256.1 and WP_068262750.1 and WP_068262830.1 | -
KAS16: 3-hydroxy-myristoyl-ACP synthesis | Dodecanoyl-ACP (n-C12:0ACP) + 2 H+ + Malonyl-[acyl-carrier protein] + Nicotinamide adenine dinucleotide phosphate - reduced => (R)-3-Hydroxytetradecanoyl-[acyl-carrier protein] + Acyl carrier protein + CO2 + Nicotinamide adenine dinucleotide phosphate | cytosol | - | (WP_068258254.1 and WP_068258256.1) or (WP_068258254.1 and WP_068258256.1 and WP_068263202.1) or (WP_068258254.1 and WP_068263202.1 and WP_068265086.1) or (WP_068258254.1 and WP_068263202.1 and WP_084422362.1) | -
KAS15: Beta-ketoacyl-ACP synthase (2) | Acetyl-CoA + H+ + Malonyl-[acyl-carrier protein] => Acetoacetyl-ACP + CO2 + Coenzyme A | cytosol | 2.3.1.180 | WP_068258254.1 or WP_068263202.1 or WP_068266773.1 or WP_084422942.1 or (WP_068258254.1 and WP_068263202.1) | -
MACPD: Malonyl-ACP decarboxylase | H+ + Malonyl-[acyl-carrier protein] => Acetyl-ACP + CO2 | cytosol | 4.1.1.87 | WP_068258254.1 or WP_068263202.1 or WP_084422942.1 | -
ACACT5r: Acetyl-CoA C-acyltransferase (decanoyl-CoA) (r) | 3-Oxododecanoyl-CoA + Coenzyme A => Acetyl-CoA + Decanoyl-CoA (n-C10:0CoA) | cytosol | 2.3.1.9 | WP_068257955.1 | -
CDAPPA_EC: CDP-Diacylglycerol pyrophostatase (Ecoli) | H2O + 0.02 CDPdiacylglycerol (E coli) => CMP + 2 H+ + 0.02 Phosphatidate (E.coli) | cytosol | - | - | -
DASYN_EC: CDP-Diacylglycerol synthetase (Ecoli) | CTP + H+ + 0.02 Phosphatidate (E.coli) <=> Diphosphate + 0.02 CDPdiacylglycerol (E coli) | cytosol | - | WP_068258570.1 | -
HACD5: 3-hydroxyacyl-CoA dehydrogenase (3-oxododecanoyl-CoA) | 3-Oxododecanoyl-CoA + H+ + Nicotinamide adenine dinucleotide - reduced <=> (S)-3-Hydroxydodecanoyl-CoA + Nicotinamide adenine dinucleotide | cytosol | 1.1.1.35 | WP_068257954.1 | -
HACD5i: 3-hydroxyacyl-CoA dehydrogenase (3-oxododecanoyl-CoA) | (S)-3-Hydroxydodecanoyl-CoA + Nicotinamide adenine dinucleotide => 3-Oxododecanoyl-CoA + H+ + Nicotinamide adenine dinucleotide - reduced | cytosol | 1.1.1.35 | WP_068257954.1 or WP_068260383.1 or WP_068264711.1 | -
HACD8: 3-hydroxyacyl-CoA dehydrogenase (3-oxooctadecanoyl-CoA), peroxisomal | 3-Oxooctadecanoyl-CoA + H+ + Nicotinamide adenine dinucleotide - reduced <=> (S)-3-Hydroxyoctadecanoyl-CoA + Nicotinamide adenine dinucleotide | cytosol | 1.1.1.35 | WP_068257954.1 | -
HACD8i: 3-hydroxyacyl-CoA dehydrogenase (3-oxooctadecanoyl-CoA) | (S)-3-Hydroxyoctadecanoyl-CoA + Nicotinamide adenine dinucleotide => 3-Oxooctadecanoyl-CoA + H+ + Nicotinamide adenine dinucleotide - reduced | cytosol | 1.1.1.35 | WP_068257954.1 or WP_068260383.1 or WP_068264711.1 | -